L-tryptophan biosynthesis in Paucihalobacter ruber

Class: Amino-acid biosynthesis. Proteins placed by automatic annotation (unreviewed entries).

Sub-pathway: L-tryptophan from chorismate
Step 2 of 5: anthranilate phosphoribosyltransferase (EC 2.4.2.18). Genes: trpD (FJ651_00565, A0A506PQC9)
  N-(5-phospho-beta-D-ribosyl)anthranilate + diphosphate = 5-phospho-alpha-D-ribose 1-diphosphate + anthranilate [RHEA:11768]
Step 3 of 5: phosphoribosylanthranilate isomerase (EC 5.3.1.24). Genes: trpF (FJ651_00575, A0A506PPF4)
  N-(5-phospho-beta-D-ribosyl)anthranilate = 1-(2-carboxyphenylamino)-1-deoxy-D-ribulose 5-phosphate [RHEA:21540]
Step 4 of 5: indole-3-glycerol-phosphate synthase (EC 4.1.1.48). Genes: trpC (FJ651_00570, A0A506PPE5)
  1-(2-carboxyphenylamino)-1-deoxy-D-ribulose 5-phosphate + H(+) = (1S,2R)-1-C-(indol-3-yl)glycerol 3-phosphate + CO2 + H2O [RHEA:23476]
Step 5 of 5: tryptophan synthase (EC 4.2.1.20). Genes: trpA (FJ651_00585, A0A506PP20), trpB (FJ651_00580, A0A506PT91)
  (1S,2R)-1-C-(indol-3-yl)glycerol 3-phosphate + L-serine = D-glyceraldehyde 3-phosphate + L-tryptophan + H2O [RHEA:10532]
